Purine metabolism - Paracidovorax citrulli
KEGG pathway aav00230
Organism: Paracidovorax citrulli (Prokaryotes > Bacteria > Betaproteobacteria > Paracidovorax)
The steps and any description are KEGG's general ones. This genome's genes are matched to them by orthology.
Class: Metabolism > Nucleotide metabolism

De novo purine biosynthesis, PRPP + glutamine => IMP (module M00048, complete in this genome):
Step 1: 5-Phospho-alpha-D-ribose 1-diphosphate + L-Glutamine => 5-Phosphoribosylamine. 5-Phosphoribosylamine + Diphosphate + L-Glutamate <=> L-Glutamine + 5-Phospho-alpha-D-ribose 1-diphosphate + H2O (R01072, EC 2.4.2.14). Catalysed by amidophosphoribosyltransferase: Aave_1863.
Step 2: 5-Phosphoribosylamine => 5'-Phosphoribosylglycinamide. ATP + 5-Phosphoribosylamine + Glycine <=> ADP + Orthophosphate + 5'-Phosphoribosylglycinamide (R04144, EC 6.3.4.13). Catalysed by phosphoribosylamine---glycine ligase: Aave_3202.
Step 3: 5'-Phosphoribosylglycinamide => 5'-Phosphoribosyl-N-formylglycinamide. 10-Formyltetrahydrofolate + 5'-Phosphoribosylglycinamide <=> Tetrahydrofolate + 5'-Phosphoribosyl-N-formylglycinamide (R04325, EC 2.1.2.2). Catalysed by phosphoribosylglycinamide formyltransferase 1: Aave_3437. Alternatively: Formate + ATP + 5'-Phosphoribosylglycinamide <=> ADP + Orthophosphate + 5'-Phosphoribosyl-N-formylglycinamide (R06974, EC 6.3.1.21). Catalysed by phosphoribosylglycinamide formyltransferase 2: Aave_4258.
Step 4: 5'-Phosphoribosyl-N-formylglycinamide => 2-(Formamido)-N1-(5'-phosphoribosyl)acetamidine. ATP + 5'-Phosphoribosyl-N-formylglycinamide + L-Glutamine + H2O <=> ADP + Orthophosphate + 2-(Formamido)-N1-(5'-phosphoribosyl)acetamidine + L-Glutamate (R04463, EC 6.3.5.3). Catalysed by phosphoribosylformylglycinamidine synthase: Aave_3099.
Step 5: 2-(Formamido)-N1-(5'-phosphoribosyl)acetamidine => Aminoimidazole ribotide. ATP + 2-(Formamido)-N1-(5'-phosphoribosyl)acetamidine <=> ADP + Orthophosphate + Aminoimidazole ribotide (R04208, EC 6.3.3.1). Catalysed by phosphoribosylformylglycinamidine cyclo-ligase: Aave_1970.
Step 6: Aminoimidazole ribotide => 5-Carboxyamino-1-(5-phospho-D-ribosyl)imidazole. ATP + Aminoimidazole ribotide + HCO3- <=> ADP + Orthophosphate + 5-Carboxyamino-1-(5-phospho-D-ribosyl)imidazole (R07404, EC 6.3.4.18). Catalysed by 5-(carboxyamino)imidazole ribonucleotide synthase: Aave_4563.
Step 7: 5-Carboxyamino-1-(5-phospho-D-ribosyl)imidazole <=> 1-(5-Phospho-D-ribosyl)-5-amino-4-imidazolecarboxylate (R07405, EC 5.4.99.18). Catalysed by 5-(carboxyamino)imidazole ribonucleotide mutase: Aave_4562.
Step 8: 1-(5-Phospho-D-ribosyl)-5-amino-4-imidazolecarboxylate <=> 1-(5'-Phosphoribosyl)-5-amino-4-(N-succinocarboxamide)-imidazole. ATP + 1-(5-Phospho-D-ribosyl)-5-amino-4-imidazolecarboxylate + L-Aspartate <=> ADP + Orthophosphate + 1-(5'-Phosphoribosyl)-5-amino-4-(N-succinocarboxamide)-imidazole (R04591, EC 6.3.2.6). Catalysed by phosphoribosylaminoimidazole-succinocarboxamide synthase: Aave_4559.
Step 9: 1-(5'-Phosphoribosyl)-5-amino-4-(N-succinocarboxamide)-imidazole <=> 1-(5'-Phosphoribosyl)-5-amino-4-imidazolecarboxamide. 1-(5'-Phosphoribosyl)-5-amino-4-(N-succinocarboxamide)-imidazole <=> Fumarate + 1-(5'-Phosphoribosyl)-5-amino-4-imidazolecarboxamide (R04559, EC 4.3.2.2). Catalysed by adenylosuccinate lyase: Aave_4669.
Step 10: 1-(5'-Phosphoribosyl)-5-amino-4-imidazolecarboxamide => 1-(5'-Phosphoribosyl)-5-formamido-4-imidazolecarboxamide. 10-Formyltetrahydrofolate + 1-(5'-Phosphoribosyl)-5-amino-4-imidazolecarboxamide <=> Tetrahydrofolate + 1-(5'-Phosphoribosyl)-5-formamido-4-imidazolecarboxamide (R04560, EC 2.1.2.3). Catalysed by phosphoribosylaminoimidazolecarboxamide formyltransferase / IMP cyclohydrolase: Aave_0896.
Step 11: 1-(5'-Phosphoribosyl)-5-formamido-4-imidazolecarboxamide <=> IMP. IMP + H2O <=> 1-(5'-Phosphoribosyl)-5-formamido-4-imidazolecarboxamide (R01127, EC 3.5.4.10). Catalysed by phosphoribosylaminoimidazolecarboxamide formyltransferase / IMP cyclohydrolase: Aave_0896.

Adenine ribonucleotide degradation, AMP => Urate (module M00958, complete in this genome):
Step 1: AMP => IMP. Reaction R00181. No gene is listed for this step.
Step 2: IMP => Inosine. IMP + H2O <=> Inosine + Orthophosphate (R01126, EC 3.1.3.5). Catalysed by 5'-nucleotidase: Aave_3975; 5'/3'-nucleotidase: Aave_1414; 5'-nucleotidase / UDP-sugar diphosphatase: Aave_4022.
Step 3: From the substrate of step 1: AMP => Adenosine. AMP + H2O <=> Adenosine + Orthophosphate (R00183, EC 3.1.3.5). Catalysed by 5'-nucleotidase: Aave_3975; 5'/3'-nucleotidase: Aave_1414; 5'-nucleotidase / UDP-sugar diphosphatase: Aave_4022.
Step 4: Adenosine => Inosine. Adenosine + H2O <=> Inosine + Ammonia (R01560, EC 3.5.4.4). Catalysed by purine-nucleoside/S-methyl-5'-thioadenosine phosphorylase / adenosine deaminase: Aave_2475.
Step 5: Inosine <=> Hypoxanthine. Inosine + Orthophosphate <=> Hypoxanthine + alpha-D-Ribose 1-phosphate (R01863, EC 2.4.2.1). Catalysed by purine-nucleoside/S-methyl-5'-thioadenosine phosphorylase / adenosine deaminase: Aave_2475; purine/pyrimidine-nucleoside phosphorylase: Aave_1857.
Step 6: Hypoxanthine => Xanthine. Hypoxanthine + NAD+ + H2O <=> Xanthine + NADH + H+ (R01768, EC 1.17.1.4). Catalysed by xanthine dehydrogenase YagR molybdenum-binding subunit: Aave_1485, Aave_4012; xanthine dehydrogenase YagS FAD-binding subunit: Aave_1486, Aave_4013; xanthine dehydrogenase small subunit: Aave_1130; xanthine dehydrogenase large subunit: Aave_1129; xanthine dehydrogenase YagT iron-sulfur-binding subunit: Aave_4014.
Step 7: Xanthine => Urate. Xanthine + NAD+ + H2O <=> Urate + NADH + H+ (R02103, EC 1.17.1.4). Catalysed by xanthine dehydrogenase YagR molybdenum-binding subunit: Aave_1485, Aave_4012; xanthine dehydrogenase YagS FAD-binding subunit: Aave_1486, Aave_4013; xanthine dehydrogenase small subunit: Aave_1130; xanthine dehydrogenase large subunit: Aave_1129; xanthine dehydrogenase YagT iron-sulfur-binding subunit: Aave_4014.

Guanine ribonucleotide biosynthesis, IMP => GDP,GTP (module M00050, complete in this genome):
Step 1: IMP => Xanthosine 5'-phosphate. IMP + NAD+ + H2O <=> Xanthosine 5'-phosphate + NADH + H+ (R01130, EC 1.1.1.205). Catalysed by IMP dehydrogenase: Aave_3370.
Step 2: Xanthosine 5'-phosphate => GMP. ATP + Xanthosine 5'-phosphate + Ammonia <=> AMP + Diphosphate + GMP (R01230, EC 6.3.5.2). Catalysed by GMP synthase (glutamine-hydrolysing): Aave_0325, Aave_3367. Alternatively: ATP + Xanthosine 5'-phosphate + L-Glutamine + H2O <=> AMP + Diphosphate + GMP + L-Glutamate (R01231, EC 6.3.5.2). Catalysed by GMP synthase (glutamine-hydrolysing): Aave_0325, Aave_3367.
Step 3: GMP <=> GDP. ATP + GMP <=> ADP + GDP (R00332, EC 2.7.4.8). Catalysed by guanylate kinase: Aave_3583.
Step 4: GDP <=> GTP. ATP + GDP <=> ADP + GTP (R00330, EC 2.7.4.6). Catalysed by nucleoside-diphosphate kinase: Aave_1420.

Adenine ribonucleotide biosynthesis, IMP => ADP,ATP (module M00049, complete in this genome):
Step 1: IMP => N6-(1,2-Dicarboxyethyl)-AMP. GTP + IMP + L-Aspartate <=> GDP + Orthophosphate + N6-(1,2-Dicarboxyethyl)-AMP (R01135, EC 6.3.4.4). Catalysed by adenylosuccinate synthase: Aave_1434.
Step 2: N6-(1,2-Dicarboxyethyl)-AMP => AMP. N6-(1,2-Dicarboxyethyl)-AMP <=> Fumarate + AMP (R01083, EC 4.3.2.2). Catalysed by adenylosuccinate lyase: Aave_4669.
Step 3: AMP <=> ADP. ATP + AMP <=> 2 ADP (R00127, EC 2.7.4.3). Catalysed by adenylate kinase: Aave_2561.
Step 4: ADP <=> ATP. ATP + NDP <=> ADP + Nucleoside triphosphate (R00331, EC 2.7.4.6). Catalysed by nucleoside-diphosphate kinase: Aave_1420.

Deoxyribonucleotide biosynthesis, ADP/GDP/CDP/UDP => dATP/dGTP/dCTP/dUTP (module M00053, complete in this genome):
Step 1: ADP => dADP. dADP + Thioredoxin disulfide + H2O <=> Thioredoxin + ADP (R02017, EC 1.17.4.1). Catalysed by ribonucleoside-diphosphate reductase alpha chain: Aave_0667, Aave_0864; ribonucleoside-diphosphate reductase beta chain: Aave_0863.
Step 2: dADP <=> dATP. ATP + dADP <=> ADP + dATP (R01137, EC 2.7.4.6). Catalysed by nucleoside-diphosphate kinase: Aave_1420.
Step 3: New starting compound: GDP => dGDP. dGDP + Thioredoxin disulfide + H2O <=> GDP + Thioredoxin (R02019, EC 1.17.4.1). Catalysed by ribonucleoside-diphosphate reductase alpha chain: Aave_0667, Aave_0864; ribonucleoside-diphosphate reductase beta chain: Aave_0863.
Step 4: dGDP <=> dGTP. ATP + dGDP <=> ADP + dGTP (R01857, EC 2.7.4.6). Catalysed by nucleoside-diphosphate kinase: Aave_1420.
Step 5: New starting compound: CDP => dCDP. dCDP + Thioredoxin disulfide + H2O <=> Thioredoxin + CDP (R02024, EC 1.17.4.1). Catalysed by ribonucleoside-diphosphate reductase alpha chain: Aave_0667, Aave_0864; ribonucleoside-diphosphate reductase beta chain: Aave_0863.
Step 6: dCDP => dCTP. ATP + dCDP <=> ADP + dCTP (R02326, EC 2.7.4.6). Catalysed by nucleoside-diphosphate kinase: Aave_1420.
Step 7: New starting compound: UDP => dUDP. dUDP + Thioredoxin disulfide + H2O <=> Thioredoxin + UDP (R02018, EC 1.17.4.1). Catalysed by ribonucleoside-diphosphate reductase alpha chain: Aave_0667, Aave_0864; ribonucleoside-diphosphate reductase beta chain: Aave_0863.
Step 8: dUDP => dUTP. ATP + dUDP <=> ADP + dUTP (R02331, EC 2.7.4.6). Catalysed by nucleoside-diphosphate kinase: Aave_1420.

Purine degradation, xanthine => urea (module M00546, partly present):
Step 1: Xanthine => Urate. Reaction R02103 (Aave_1485, Aave_4012, Aave_1486, Aave_4013, Aave_1130, Aave_1129, Aave_4014), as in step 7 of module M00958.
Step 2: Urate => 5-Hydroxyisourate. Urate + NADH + H+ + Oxygen <=> 5-Hydroxyisourate + NAD+ + H2O (R09514, EC 1.14.13.113). Catalysed by FAD-dependent urate hydroxylase: Aave_4505.
Step 3: 5-Hydroxyisourate => 5-Hydroxy-2-oxo-4-ureido-2,5-dihydro-1H-imidazole-5-carboxylate. 5-Hydroxyisourate + H2O <=> 5-Hydroxy-2-oxo-4-ureido-2,5-dihydro-1H-imidazole-5-carboxylate (R06601, EC 3.5.2.17). Catalysed by 5-hydroxyisourate hydrolase: Aave_1116.
Step 4: 5-Hydroxy-2-oxo-4-ureido-2,5-dihydro-1H-imidazole-5-carboxylate => (S)-Allantoin. Reaction R06604. No gene is listed for this step.
Step 5: (S)-Allantoin <=> Allantoate. (S)-Allantoin + H2O <=> Allantoate (R02425, EC 3.5.2.5). Catalysed by allantoinase: Aave_1111.
Step 6: Allantoate <=> Urea. Reaction R02422. No gene is listed for this step.

Guanine ribonucleotide degradation, GMP => Urate (module M00959, partly present):
Step 1: GMP => Guanosine. GMP + H2O <=> Guanosine + Orthophosphate (R01227, EC 3.1.3.5). Catalysed by 5'-nucleotidase: Aave_3975; 5'/3'-nucleotidase: Aave_1414; 5'-nucleotidase / UDP-sugar diphosphatase: Aave_4022.
Step 2: Guanosine <=> Guanine. Guanosine + Orthophosphate <=> Guanine + alpha-D-Ribose 1-phosphate (R02147, EC 2.4.2.1). Catalysed by purine-nucleoside/S-methyl-5'-thioadenosine phosphorylase / adenosine deaminase: Aave_2475; purine/pyrimidine-nucleoside phosphorylase: Aave_1857.
Step 3: Guanine => Xanthine. Reaction R01676. No gene is listed for this step.
Step 4: Xanthine => Urate. Reaction R02103 (Aave_1485, Aave_4012, Aave_1486, Aave_4013, Aave_1130, Aave_1129, Aave_4014), as in step 7 of module M00958.

Further reactions:
- D-Ribose 5-phosphate => 5-Phospho-alpha-D-ribose 1-diphosphate. ATP + D-Ribose 5-phosphate <=> AMP + 5-Phospho-alpha-D-ribose 1-diphosphate (R01049, EC 2.7.6.1). Catalysed by ribose-phosphate pyrophosphokinase: Aave_3610.
- 1-(5'-Phosphoribosyl)-5-amino-4-imidazolecarboxamide <=> 5-Amino-4-imidazolecarboxyamide. 1-(5'-Phosphoribosyl)-5-amino-4-imidazolecarboxamide + Diphosphate <=> 5-Amino-4-imidazolecarboxyamide + 5-Phospho-alpha-D-ribose 1-diphosphate (R04378, EC 2.4.2.7). Catalysed by adenine phosphoribosyltransferase: Aave_4787.
- AMP => Adenine. AMP + H2O <=> Adenine + D-Ribose 5-phosphate (R00182, EC 3.2.2.4). Catalysed by AMP nucleosidase: Aave_4246.
- Adenine => Hypoxanthine. Adenine + H2O <=> Hypoxanthine + Ammonia (R01244, EC 3.5.4.2). Catalysed by adenine deaminase: Aave_1138.
- dAMP <=> dADP. ATP + dAMP <=> ADP + dADP (R01547, EC 2.7.4.3). Catalysed by adenylate kinase: Aave_2561.
- dAMP <=> Deoxyadenosine. dAMP + H2O <=> Deoxyadenosine + Orthophosphate (R02088, EC 3.1.3.5, 3.1.3.89). Catalysed by 5'-nucleotidase: Aave_3975; 5'/3'-nucleotidase: Aave_1414; 5'-nucleotidase: Aave_1670, Aave_2778; 5'-nucleotidase / UDP-sugar diphosphatase: Aave_4022.
- AMP <=> Adenine. AMP + Diphosphate <=> Adenine + 5-Phospho-alpha-D-ribose 1-diphosphate (R00190, EC 2.4.2.7). Catalysed by adenine phosphoribosyltransferase: Aave_4787.
- Adenosine <=> AMP. ATP + Adenosine <=> ADP + AMP (R00185, EC 2.7.1.20). Catalysed by adenosine kinase: Aave_0861.
- Adenosine <=> Adenine. Adenosine + Orthophosphate <=> Adenine + alpha-D-Ribose 1-phosphate (R01561, EC 2.4.2.1). Catalysed by purine-nucleoside/S-methyl-5'-thioadenosine phosphorylase / adenosine deaminase: Aave_2475; purine/pyrimidine-nucleoside phosphorylase: Aave_1857.
- Xanthosine 5'-phosphate => Xanthosine. Xanthosine 5'-phosphate + H2O <=> Xanthosine + Orthophosphate (R02719, EC 3.1.3.5). Catalysed by 5'-nucleotidase: Aave_3975; 5'/3'-nucleotidase: Aave_1414; 5'-nucleotidase / UDP-sugar diphosphatase: Aave_4022.
- Xanthosine <=> Xanthine. Xanthosine + Orthophosphate <=> Xanthine + alpha-D-Ribose 1-phosphate (R02297, EC 2.4.2.1). Catalysed by purine/pyrimidine-nucleoside phosphorylase: Aave_1857.
- (S)-Allantoin <=> (R)(-)-Allantoin (R03925, EC 5.1.99.3). Catalysed by allantoin racemase: Aave_1097, Aave_1556.
- (S)-Ureidoglycolate <=> Urea + Glyoxylate. (S)-Ureidoglycolate <=> Glyoxylate + Urea (R00776, EC 4.3.2.3). Catalysed by ureidoglycolate lyase: Aave_0207.
- Urea => HCO3- + Ammonia. Urea + 2 H2O <=> HCO3- + 2 Ammonia (R13420, EC 3.5.1.5). Catalysed by urease subunit alpha: Aave_3529; urease subunit beta: Aave_3528; urease subunit gamma: Aave_3526.
- P1,P4-Bis(5'-adenosyl)tetraphosphate => ADP. P1,P4-Bis(5'-adenosyl)tetraphosphate + H2O <=> 2 ADP (R00125, EC 3.6.1.41). Catalysed by bis(5'-nucleosyl)-tetraphosphatase (symmetrical): Aave_1149.
- ATP => 3',5'-Cyclic AMP. ATP <=> 3',5'-Cyclic AMP + Diphosphate (R00089, EC 4.6.1.1). Catalysed by adenylate cyclase: Aave_3080, Aave_3495.
- 3',5'-Cyclic AMP => AMP. 3',5'-Cyclic AMP + H2O <=> AMP (R00191, EC 3.1.4.53). Catalysed by 3',5'-cyclic-AMP phosphodiesterase: Aave_3458.
- GMP => IMP. IMP + Ammonia + NADP+ <=> GMP + NADPH + H+ (R01134, EC 1.7.1.7). Catalysed by GMP reductase: Aave_1911.
- dGTP => dGMP. dGTP + H2O <=> dGMP + Diphosphate (R01855, EC 3.6.1.-). Catalysed by XTP/dITP diphosphohydrolase: Aave_3578.
- dGMP <=> Deoxyguanosine. dGMP + H2O <=> Deoxyguanosine + Orthophosphate (R01968, EC 3.1.3.5, 3.1.3.89). Catalysed by 5'-nucleotidase: Aave_3975; 5'/3'-nucleotidase: Aave_1414; 5'-nucleotidase: Aave_1670, Aave_2778; 5'-nucleotidase / UDP-sugar diphosphatase: Aave_4022.
- dGMP <=> dGDP. ATP + dGMP <=> ADP + dGDP (R02090, EC 2.7.4.8). Catalysed by guanylate kinase: Aave_3583.
- N6-Succino-2-amino-2'-deoxyadenylate => dZMP. N6-Succino-2-amino-2'-deoxyadenylate <=> dZMP + Fumarate (R12851, EC 4.3.2.2). Catalysed by adenylosuccinate lyase: Aave_4669.
- dZMP => dZDP. dZMP + ATP <=> dZDP + ADP (R12852, EC 2.7.4.8). Catalysed by guanylate kinase: Aave_3583.
- dZDP => dZTP. dZDP + ATP <=> dZTP + ADP (R12853, EC 2.7.4.6). Catalysed by nucleoside-diphosphate kinase: Aave_1420.
- dGTP => Deoxyguanosine. dGTP + H2O <=> Deoxyguanosine + Triphosphate (R01856, EC 3.1.5.1). Catalysed by dGTPase: Aave_1004.
- GTP => Guanosine 3'-diphosphate 5'-triphosphate. ATP + GTP <=> AMP + Guanosine 3'-diphosphate 5'-triphosphate (R00429, EC 2.7.6.5). Catalysed by GTP pyrophosphokinase: Aave_1588; GTP diphosphokinase / guanosine-3',5'-bis(diphosphate) 3'-diphosphatase: Aave_3585.
- Guanosine 3'-diphosphate 5'-triphosphate <=> Guanosine 3',5'-bis(diphosphate). Guanosine 3'-diphosphate 5'-triphosphate + H2O <=> Guanosine 3',5'-bis(diphosphate) + Orthophosphate (R03409, EC 3.6.1.11, 3.6.1.40). Catalysed by exopolyphosphatase / guanosine-5'-triphosphate,3'-diphosphate pyrophosphatase: Aave_2625.
- Guanosine 3',5'-bis(diphosphate) <=> GDP. Guanosine 3',5'-bis(diphosphate) + H2O <=> GDP + Diphosphate (R00336, EC 3.1.7.2). Catalysed by GTP diphosphokinase / guanosine-3',5'-bis(diphosphate) 3'-diphosphatase: Aave_3585.
- GTP => 3',5'-Cyclic GMP. GTP <=> 3',5'-Cyclic GMP + Diphosphate (R00434, EC 4.6.1.1). Catalysed by adenylate cyclase: Aave_3080, Aave_3495.
- IDP <=> ITP. ATP + IDP <=> ADP + ITP (R00722, EC 2.7.4.6). Catalysed by nucleoside-diphosphate kinase: Aave_1420.
- ITP => IMP. ITP + H2O <=> IMP + Diphosphate (R00720, EC 3.6.1.66). Catalysed by XTP/dITP diphosphohydrolase: Aave_3578.
- XTP => Xanthosine 5'-phosphate. XTP + H2O <=> Xanthosine 5'-phosphate + Diphosphate (R02720, EC 3.6.1.66). Catalysed by XTP/dITP diphosphohydrolase: Aave_3578.
- dIDP <=> dITP. ATP + dIDP <=> ADP + dITP (R03530, EC 2.7.4.6). Catalysed by nucleoside-diphosphate kinase: Aave_1420.
- dITP => 2'-Deoxyinosine 5'-phosphate. dITP + H2O <=> 2'-Deoxyinosine 5'-phosphate + Diphosphate (R03531, EC 3.6.1.66). Catalysed by XTP/dITP diphosphohydrolase: Aave_3578.
- 2',3'-Cyclic AMP => 3'-AMP. 2',3'-Cyclic AMP + H2O <=> 3'-AMP (R03537, EC 3.1.4.16). Catalysed by 2',3'-cyclic-nucleotide 2'-phosphodiesterase / 3'-nucleotidase: Aave_3782.
- 3'-AMP => Adenosine. 3'-AMP + H2O <=> Adenosine + Orthophosphate (R01562, EC 3.1.3.6). Catalysed by 2',3'-cyclic-nucleotide 2'-phosphodiesterase / 3'-nucleotidase: Aave_3782; 5'/3'-nucleotidase: Aave_1414.
- 2',3'-Cyclic GMP => Guanosine 3'-phosphate. 2',3'-Cyclic GMP + H2O <=> Guanosine 3'-phosphate (R05135, EC 3.1.4.16). Catalysed by 2',3'-cyclic-nucleotide 2'-phosphodiesterase / 3'-nucleotidase: Aave_3782.
- Guanosine 3'-phosphate => Guanosine. Guanosine 3'-phosphate + H2O <=> Guanosine + Orthophosphate (R02148, EC 3.1.3.6). Catalysed by 2',3'-cyclic-nucleotide 2'-phosphodiesterase / 3'-nucleotidase: Aave_3782; 5'/3'-nucleotidase: Aave_1414.
- Sulfate => Adenylyl sulfate. ATP + Sulfate <=> Diphosphate + Adenylyl sulfate (R00529, EC 2.7.7.4). Catalysed by sulfate adenylyltransferase subunit 1: Aave_3056; sulfate adenylyltransferase subunit 2: Aave_3055.
- Adenylyl sulfate => 3'-Phosphoadenylyl sulfate. ATP + Adenylyl sulfate <=> ADP + 3'-Phosphoadenylyl sulfate (R00509, EC 2.7.1.25). Catalysed by adenylylsulfate kinase: Aave_4709.

Compounds on the reference map, across all species:
ATP; ADP; CO2; Ammonia; AMP; GDP; Glycine; DNA; GTP; RNA; Glyoxylate; 3'-Phosphoadenylyl sulfate; Adenosine 3',5'-bisphosphate; Sulfate; L-Glutamine; ITP; Urea; IDP; D-Ribose 5-phosphate; 5-Phospho-alpha-D-ribose 1-diphosphate; IMP; dATP; GMP; Adenine; Carbamoyl phosphate; dADP; Oxalate; Adenosine; Adenylyl sulfate; Guanine; Hypoxanthine; dGTP; HCO3-; Inosine; ADP-ribose; Deoxyguanosine; dAMP; dGDP; dGMP; Urate; Xanthine; Guanosine; Allantoate; Deoxyadenosine; 3',5'-Cyclic AMP; (S)-Ureidoglycolate; alpha-D-Ribose 1-phosphate; Xanthosine 5'-phosphate; XTP; Oxalureate; 3',5'-Cyclic GMP; Guanosine 3',5'-bis(diphosphate); P1,P4-Bis(5'-adenosyl)tetraphosphate; P1,P4-Bis(5'-guanosyl) tetraphosphate; dIDP; dITP; 3'-AMP; Oxamate; Xanthosine; (S)-Ureidoglycine; (R)(-)-Allantoin; (S)-Allantoin; 2',3'-Cyclic AMP; N-Formiminoglycine; 5-Phosphoribosylamine; Aminoimidazole ribotide; Adenosine tetraphosphate; Inosine 5'-tetraphosphate; N6-(1,2-Dicarboxyethyl)-AMP; 5'-Phosphoribosylglycinamide; 5-Amino-4-imidazolecarboxyamide; 5'-Phosphoribosyl-N-formylglycinamide; P1,P4-Bis(5'-xanthosyl) tetraphosphate; Guanosine 3'-diphosphate 5'-triphosphate; 2-(Formamido)-N1-(5'-phosphoribosyl)acetamidine; 1-(5'-Phosphoribosyl)-5-amino-4-imidazolecarboxamide; 1-(5'-Phosphoribosyl)-5-formamido-4-imidazolecarboxamide; 1-(5-Phospho-D-ribosyl)-5-amino-4-imidazolecarboxylate; 1-(5'-Phosphoribosyl)-5-amino-4-(N-succinocarboxamide)-imidazole; 5-Aminoimidazole; Deoxyinosine; Urate-3-ribonucleoside; 5-Ureido-4-imidazole carboxylate; 5-Amino-4-imidazole carboxylate; Acetyl adenylate; Guanosine 3'-phosphate; 2',3'-Cyclic GMP; Imidazolone; 2'-Deoxyinosine 5'-phosphate; P1,P3-Bis(5'-adenosyl) triphosphate; 5'-Benzoylphosphoadenosine; 5'-Butyrylphosphoinosine; 5-Hydroxyisourate; 5-Hydroxy-2-oxo-4-ureido-2,5-dihydro-1H-imidazole-5-carboxylate; 5-Carboxyamino-1-(5-phospho-D-ribosyl)imidazole; N6-Succino-2-amino-2'-deoxyadenylate; dZMP; dZDP; dZTP; 8-Hydroxyadenine; 2,8-Dihydroxyadenine

Modules complete in this genome:
- De novo purine biosynthesis, PRPP + glutamine => IMP (M00048)
- Adenine ribonucleotide biosynthesis, IMP => ADP,ATP (M00049)
- Guanine ribonucleotide biosynthesis, IMP => GDP,GTP (M00050)
- Deoxyribonucleotide biosynthesis, ADP/GDP/CDP/UDP => dATP/dGTP/dCTP/dUTP (M00053)
- PRPP biosynthesis, ribose-5P => PRPP (M00005)
- Adenine ribonucleotide degradation, AMP => Urate (M00958)

Related pathways:
- Pentose phosphate pathway; Arginine biosynthesis; Alanine, aspartate and glutamate metabolism; Glycine, serine and threonine metabolism; Histidine metabolism; Glyoxylate and dicarboxylate metabolism; Thiamine metabolism; Riboflavin metabolism; Folate biosynthesis
